iYali4 (Yarrowia_lipolytica_W29-GEM): Cysteine and methionine metabolism
Organism: Yarrowia lipolytica CLIB122
8 reactions and 11 genes.

reaction | equation | compartment | EC | gene rule | PMID
5'-methylthioadenosine phosphorylase | 5'-S-methyl-5'-thioadenosine + phosphate -> adenine + S-methyl-5-thio-alpha-D-ribose 1-phosphate | cytoplasm | - | YALI0B13420g | -
5-methylthioribose-1-phosphate isomerase | S-methyl-5-thio-alpha-D-ribose 1-phosphate <-> S-methyl-5-thio-D-ribulose 1-phosphate | cytoplasm | - | YALI0A16698g | -
5-methylthio-5-deoxy-D-ribulose 1-phosphate dehydratase | S-methyl-5-thio-D-ribulose 1-phosphate -> 5-(methylsulfanyl)-2,3-dioxopentyl phosphate + H2O | cytoplasm | - | YALI0C20427g | -
2,3-diketo-5-methylthio-1-phosphopentane degradation reaction | 5-(methylsulfanyl)-2,3-dioxopentyl phosphate + 3 H2O -> 4-methylthio-2-oxobutanoate + formate + 6 H+ + phosphate | cytoplasm | - | YALI0D16797g and YALI0A14498g | -
adenosylhomocysteinase | H2O + S-adenosyl-L-homocysteine -> adenosine + L-homocysteine | cytoplasm | - | YALI0F11759g | -
homoserine O-trans-acetylase | acetyl-CoA + L-homoserine -> CoA + O-acetyl-L-homoserine | cytoplasm | - | YALI0E00836g | -
O-succinylhomoserine lyase (elimination) | O-succinyl-L-homoserine -> 2-oxobutanoate + ammonium + succinate | cytoplasm | - | YALI0C22088g or YALI0D17402g | -
L-Serine hydro-lyase | L-serine -> dehydroalanine + H2O | cytoplasm | - | YALI0E10307g or YALI0B16214g | -

Genes: YALI0D16797g, YALI0A14498g, YALI0B13420g, YALI0C20427g, YALI0A16698g, YALI0F11759g, YALI0E00836g, YALI0C22088g, YALI0D17402g, YALI0E10307g, YALI0B16214g